beta-Alanine metabolism - Clostridioides difficile 630
KEGG pathway cdf00410
Organism: Clostridioides difficile 630 (Prokaryotes > Bacteria > Clostridia > Clostridioides)
Derived from the reference map by orthology, which does not show that the pathway is active here.
Class: Metabolism > Metabolism of other amino acids

[Reactions]
Propanoyl-CoA <=> Propenoyl-CoA. Electron-transferring flavoprotein + Propanoyl-CoA <=> Reduced electron-transferring flavoprotein + Propenoyl-CoA (R04432, EC 1.3.8.1). Catalysed by butyryl-CoA dehydrogenase: bcd2 (CD630_10540).
beta-Alanine <=> 3-Oxopropanoate. beta-Alanine + 2-Oxoglutarate <=> 3-Oxopropanoate + L-Glutamate (R00908, EC 2.6.1.19). Catalysed by 4-aminobutyrate aminotransferase: gabT (CD630_21580).
beta-Alanine => Pantothenate. ATP + (R)-Pantoate + beta-Alanine <=> AMP + Diphosphate + Pantothenate (R02473, EC 6.3.2.1). Catalysed by pantoate--beta-alanine ligase: panC (CD630_15120).
5,6-Dihydrouracil <=> 3-Ureidopropionate. 5,6-Dihydrouracil + H2O <=> 3-Ureidopropionate (R02269, EC 3.5.2.2). Catalysed by dihydropyrimidinase: CD630_20830, CD630_31780.
3-Aminopropanal => beta-Alanine. 3-Aminopropanal + NAD+ + H2O <=> beta-Alanine + NADH + H+ (R00904, EC 1.2.1.3). Catalysed by aldehyde dehydrogenase (NAD+): aldH (CD630_22060).
4-Aminobutyraldehyde => 4-Aminobutanoate. 4-Aminobutyraldehyde + NAD+ + H2O <=> 4-Aminobutanoate + NADH + H+ (R02549, EC 1.2.1.3). Catalysed by aldehyde dehydrogenase (NAD+): aldH.
